Fatty acid beta-oxidation in Cellulomonas persica

Class: Lipid metabolism. Proteins placed by automatic annotation (unreviewed entries).

Member: 3-hydroxyacyl-CoA dehydrogenase (EC 1.1.1.35). Genes: CPE01_04340 (A0A510UTB5)
  a (3S)-3-hydroxyacyl-CoA + NAD(+) = a 3-oxoacyl-CoA + NADH + H(+) [RHEA:22432]
